Galactose metabolism in Ureibacillus massiliensis 4400831 = CIP 108448 = CCUG 49529

Class: Carbohydrate metabolism. Proteins placed by automatic annotation (unreviewed entries).

Member: UDP-glucose 4-epimerase (EC 5.1.3.2). Genes: CD30_13710 (A0A0A3IZ26), CD30_13595 (A0A0A3JSV1)
  UDP-alpha-D-glucose = UDP-alpha-D-galactose [RHEA:22168]
